MapMan bin: Vesicle trafficking > post-Golgi trafficking > coat protein recruiting > ARF-GTPase guanyl-nucleotide exchange > ARF-GEF factor (GBF)
Species: Calamus simplicifolius
Database: MapMan bin assignment (PLAZA 5.0)
Identifier: 22.3.2.2.1
Parent bin: Vesicle trafficking > post-Golgi trafficking > coat protein recruiting > ARF-GTPase guanyl-nucleotide exchange

Genes assigned to this bin (5):
CALSI_Maker00014141, CALSI_Maker00020550, CALSI_Maker00020979, CALSI_Maker00023316, CALSI_Maker00046985
